EMBL GEMs Wohlfahrtiimonas chitiniclastica BM Y: Pyruvate metabolism
Organism: Wohlfahrtiimonas chitiniclastica BM Y
11 reactions and 10 genes.
The model file names no subsystems; reactions are grouped by the subsystem or pathway that their identifiers have in BiGG, VMH, KEGG or MetaCyc, so a group may be only a fragment of its pathway.

reaction | equation | compartment | EC | gene rule | PMID
Acetate kinase | Acetate + ATP ⇌ Acetyl phosphate + ADP | cytosol | 2.7.2.15 | WP_008314965.1 | -
Phosphotransacetylase | Acetyl-CoA + Phosphate ⇌ Acetyl phosphate + CoA | cytosol | 2.3.1.8 | WP_063455018.1 | -
(S)-Malate:(acceptor) oxidoreductase | FAD + L-Malate → FADH2 + Oxaloacetate | cytosol | 1.1.5.4 | WP_063455096.1 | -
Oxaloacetate decarboxylase | H+ + Oxaloacetate → CO2 + Pyruvate | cytosol | 4.1.1.3 | WP_063454907.1 | -
D-lactate dehydrogenase | D-Lactate + NAD+ ⇌ H+ + NADH + Pyruvate | cytosol | 1.1.1.28 | WP_063455103.1 | -
Pyruvate formate lyase | CoA + Pyruvate → Acetyl-CoA + Formate | cytosol | 2.3.1.54 | WP_063455044.1 or (WP_063455044.1 and WP_063455045.1) | -
Succinyl-CoA:acetate CoA transferase | Acetate + Succinyl-CoA ⇌ Acetyl-CoA + Succinate | cytosol | 2.8.3.18 | scpC [WP_008316486_1] | -
Lactate racemase | L-Lactate ⇌ D-Lactate | cytosol | 5.1.2.1 | - | -
D-Lactaldehyde NAD+ oxidoreductase (glutathione-formylating) | Reduced glutathione + D-Lactaldehyde + NAD+ ⇌ H+ + (R)-S-Lactoylglutathione + NADH | cytosol | - | WP_063455622.1 | -
Alcohol dehydrogenase  reverse rxn  acetaldehyde   ethanol | Acetaldehyde + H+ + NADH → Ethanol + NAD+ | cytosol | 1.1.1.71 | WP_063455340.1 | -
Alcohol dehydrogenase (ethanol) | Ethanol + NAD+ ⇌ Acetaldehyde + H+ + NADH | cytosol | 1.1.1.71 | WP_063455340.1 | -